Mitotic G1 phase and G1/S transition

Organism: Bos taurus
Source: Reactome R-BTA-453279

Inferred computationally, by protein orthology, from the curated human pathway; names of forms and residue numbers follow that pathway's proteins.

References, PMID: 9448290, 17244524, 8259215, 8741839, 1828394, 15838516, 9190208, 9508775, 10773440, 8246996, 8497257, 11719808, 23842645, 9724731, 8078588, 8001816, 7859739, 1828392, 1828393

Part of: Cell Cycle, Mitotic
Contains the pathways:
- G1 Phase (followed by: G1/S Transition)
- G1/S Transition
- G0 and Early G1

Members (sub-pathways included) (120): A0A3Q1LSN4, A0A3Q1M1Y7, A0A3Q1M3I6, A0A3Q1M8P0, A0A3Q1MKK9, A0A3Q1N997, ABL1, ADRM1, CABLES1, CCNA1, CCNA2, CCND1, CCND2, CCND3, CCNE1, CCNE2, CCNH, CDC25A, CDC45, CDC6, CDC7, CDK2, CDK4, CDK6, CDK7, CDKN1A, CDKN1B, CDKN2B, CDKN2C, CDKN2D, CDT1, CKS1B, CUL1, DBF4, DYRK1A, E2F1, E2F2, E2F3, E2F4, GMNN, HDAC1, JAK2, LIN37, LIN52, LIN54, LIN9, LOC100298789, LYN, MCM2, MCM3, MCM4, MCM5, MCM6, MCM7, MCM8, MNAT1, ORC1, ORC2, ORC3, ORC4, ORC5, ORC6, POLA1, POLA2, POLE, POLE2, POLE3, POLE4, PPP2CA, PPP2CB, PPP2R1A, PPP2R1B, PRIM1, PRIM2, PSMA1, PSMA2, PSMA3, PSMA4, PSMA5, PSMA6, PSMA7, PSMB1, PSMB2, PSMB3, PSMB4, PSMB5, PSMB6, PSMB7, PSMC1, PSMC2, PSMC3, PSMC4, PSMC5, PSMC6, PSMD1, PSMD11, PSMD12, PSMD13, PSMD14, PSMD2, PSMD3, PSMD6, PSMD7, PSMD8, PTK6, RB1, RBBP4, RBL1, RPA1, RPA2, RPA3, RPS27A, SKP1, SKP2, SRC, TFDP1, UBA52, UBB, UBC, WEE1